Urate degradation in Pseudomonas syringae pv. pisi str. 1704B

Class: Purine metabolism. Proteins placed by automatic annotation (unreviewed entries).

Sub-pathway: (S)-allantoin from urate
Step 3 of 3: 2-oxo-4-hydroxy-4-carboxy-5-ureidoimidazoline decarboxylase (EC 4.1.1.97). Genes: PSYPI_12569 (F3G7X2)
  5-hydroxy-2-oxo-4-ureido-2,5-dihydro-1H-imidazole-5-carboxylate + H(+) = (S)-allantoin + CO2 [RHEA:26301]
